Sec pathway in Microvirgula aerodenitrificans BE2.4

Genome GCF_003051865.1 (Betaproteobacteria); 8 of 9 orthologous groups present.

- SecA, Preprotein translocase subunit SecA (COG0653): DAI18_RS05155 (WP_028498475.1, 906 aa)
- SecB, Preprotein translocase subunit SecB (COG1952): DAI18_RS04235 (WP_028498060.1, 155 aa)
- SecE, Preprotein translocase subunit SecE (COG0690): DAI18_RS05040 (WP_028500397.1, 117 aa)
- SecG, Protein translocase subunit SecG (COG1314): DAI18_RS03970 (WP_028498014.1, 119 aa)
- SecY, Preprotein translocase subunit SecY (COG0201): DAI18_RS04875 (WP_028500434.1, 440 aa)
- Srp, Signal recognition particle GTPase Srp/Ffh (COG0541): DAI18_RS02480 (WP_028499939.1, 450 aa)
- FtsY, Signal recognition particle GTPase FtsY (COG0552): DAI18_RS05090 (WP_107888852.1, 372 aa)
- YidC, Membrane protein insertase Oxa1/YidC/SpoIIIJ (COG0706): DAI18_RS06910 (WP_028500705.1, 551 aa)
Not found in this genome: Oxa1 (COG1422)
